MapMan bin: RNA biosynthesis > RNA polymerase III-dependent transcription > regulatory protein (MAF1)
Species: Lactuca sativa
Database: MapMan bin assignment (PLAZA 5.0)
Identifier: 15.4.7
Parent bin: RNA biosynthesis > RNA polymerase III-dependent transcription

Genes assigned to this bin (1):
- Lsat_1_v5_gn_8_42761
